One subsystem of EMBL GEMs Novosphingobium pentaromativorans US6 1, a genome-scale metabolic model of Novosphingobium pentaromativorans US6 1: 11 reactions and 8 genes.
The model file names no subsystems; reactions are grouped by the subsystem or pathway that their identifiers have in BiGG, VMH, KEGG or MetaCyc, so a group may be only a fragment of its pathway.

1. Homoserine O trans acetylase, EC 2.3.1.31
   Acetyl-CoA + L-Homoserine ⇌ CoA + O Acetyl L homoserine  (cytosol)
   Genes: WP_007013148.1 or (WP_007013148.1 and WP_038575851.1)

2. Metb1, EC 2.5.1.48
   L-Cysteine + O Acetyl L homoserine → Acetate + L-Cystathionine + H+  (cytosol)

3. Cystathionine b-lyase, EC 4.4.1.8
   L-Cystathionine + H2O → L-Homocysteine + Ammonium + Pyruvate  (cytosol)
   Genes: WP_007013549.1

4. Methionine synthase, EC 2.1.1.13
   5-Methyltetrahydrofolate + L-Homocysteine → H+ + L-Methionine + 5,6,7,8-Tetrahydrofolate  (cytosol)
   Genes: WP_007012919.1

5. Methionine adenosyltransferase, EC 2.5.1.6
   ATP + H2O + L-Methionine → S-Adenosyl-L-methionine + Phosphate + Diphosphate  (cytosol)
   Genes: WP_013831828.1

6. Cytosine 5 methyltransferase, EC 2.1.1.37
   S-Adenosyl-L-methionine + Cytosine ⇌ S-Adenosyl-L-homocysteine + H+ + 5-Methylcytosine  (cytosol)

7. Methionine oxidation (spontaneous)
   Hydrogen peroxide + L-Methionine → H2O + L-Methionine Sulfoxide  (cytosol)
   Genes: none (spontaneous)

8. L-methionine-S-oxide reductase, EC 1.8.4.14
   L-Methionine Sulfoxide + Reduced thioredoxin → H2O + L-Methionine + Oxidized thioredoxin  (cytosol)
   Genes: WP_007011523.1 or WP_007012209.1 or (WP_007011523.1 and WP_007014895.1)

9. Methionine oxidation 2 (spontaneous)
   Hydrogen peroxide + L-Methionine → H2O + L-methionine-R-sulfoxide  (cytosol)
   Genes: none (spontaneous)

10. L-methionine-R-sulfoxide reductase, EC 1.8.4.14
   L-methionine-R-sulfoxide + Reduced thioredoxin → H2O + L-Methionine + Oxidized thioredoxin  (cytosol)
   Genes: WP_007012209.1 or (WP_007012209.1 and WP_007014895.1)

11. METS, EC 2.1.1.13
   5-Methyltetrahydrofolate + L-Homocysteine → L-Methionine + 5,6,7,8-Tetrahydrofolate  (cytosol)
   Genes: WP_007012919.1

Subsystem: Methionine Metabolism